FoF1-type ATP synthase in Herpetosiphon aurantiacus DSM 785

Genome GCA_000018565.1 (Chloroflexota); 8 of 12 orthologous groups present.

- AtpA, FoF1-type ATP synthase, alpha subunit (COG0056; EC 7.1.2.2): Haur_4070 (ABX06702.1, 517 aa)
  ATP + H2O + 4 H(+)(in) = ADP + phosphate + 5 H(+)(out)
- AtpD, FoF1-type ATP synthase, beta subunit (COG0055; EC 7.1.2.2): Haur_4072 (ABX06704.1, 471 aa)
  ATP + H2O + 4 H(+)(in) = ADP + phosphate + 5 H(+)(out)
- AtpG, FoF1-type ATP synthase, gamma subunit (COG0224; EC 7.1.2.2): Haur_4071 (ABX06703.1, 295 aa)
  ATP + H2O + 4 H(+)(in) = ADP + phosphate + 5 H(+)(out)
- AtpH, FoF1-type ATP synthase, delta subunit (COG0712; EC 7.1.2.2): Haur_4069 (ABX06701.1, 118 aa)
  ATP + H2O + 4 H(+)(in) = ADP + phosphate + 5 H(+)(out)
- AtpC, FoF1-type ATP synthase, epsilon subunit (COG0355; EC 7.1.2.2): Haur_4073 (ABX06705.1, 136 aa)
  ATP + H2O + 4 H(+)(in) = ADP + phosphate + 5 H(+)(out)
- AtpB, FoF1-type ATP synthase, membrane subunit a (COG0356; EC 7.1.2.2): Haur_4066 (ABX06698.1, 309 aa)
  ATP + H2O + 4 H(+)(in) = ADP + phosphate + 5 H(+)(out)
- AtpF, FoF1-type ATP synthase, membrane subunit b or b' (COG0711; EC 7.1.2.2): Haur_4068 (ABX06700.1, 164 aa)
  ATP + H2O + 4 H(+)(in) = ADP + phosphate + 5 H(+)(out)
- AtpE, FoF1-type ATP synthase, membrane subunit c/Archaeal/vacuolar-type H+-ATPase, subunit K (COG0636; EC 7.1.2.2): Haur_4067 (ABX06699.1, 77 aa)
  ATP + H2O + 4 H(+)(in) = ADP + phosphate + 5 H(+)(out)
Not found in this genome: AtpI (COG3312), AtpZ (COG5336), Atp1 (COG5756), AtpR (COG5757)
